Organism: Sporosarcina newyorkensis. Proteins placed by automatic annotation (unreviewed entries).

Sub-pathway: (S)-malate from fumarate
Step 1 of 1: fumarate hydratase (EC 4.2.1.2). Genes: fumC (SAMN04244570_2047, A0A1T4Y9X6)
  (S)-malate = fumarate + H2O [RHEA:12460]

Sub-pathway: oxaloacetate from (S)-malate (quinone route)
Step 1 of 1: malate dehydrogenase (quinone) (EC 1.1.5.4). Genes: mqo (SAMN04244570_0204, A0A1T4YXW8)
  (S)-malate + a quinone = a quinol + oxaloacetate [RHEA:46012]

Sub-pathway: isocitrate from oxaloacetate
Step 1 of 2: citrate synthase (unknown stereospecificity) (EC 2.3.3.16); citrate (Si)-synthase (EC 2.3.3.1). Genes: SAMN04244570_1199 (A0A1T4XQH6)
  oxaloacetate + acetyl-CoA + H2O = citrate + CoA + H(+) [RHEA:16845]
Step 2 of 2: aconitate hydratase (EC 4.2.1.3). Genes: SAMN04244570_0793 (A0A1T4XHS0), SAMN04244570_1064 (A0A1T4XPJ9)
  citrate = D-threo-isocitrate [RHEA:10336]

Sub-pathway: succinate from succinyl-CoA (ligase route)
Step 1 of 1: succinate--CoA ligase (ADP-forming) (EC 6.2.1.5); succinate--CoA ligase (GDP-forming) (EC 6.2.1.4). Genes: sucD (SAMN04244570_2409, A0A1T4YE58), sucC (SAMN04244570_2410, A0A1T4YE81)
  succinate + ATP + CoA = succinyl-CoA + ADP + phosphate [RHEA:17661]
  GTP + succinate + CoA = succinyl-CoA + GDP + phosphate [RHEA:22120]

Pathway: tricarboxylic acid cycle (carbohydrate metabolism) in Sporosarcina newyorkensis.
